Thiamine biosynthesis in Natronosporangium hydrolyticum DSM 106523

Genome GCF_016925615.1 (Actinomycetota); 7 of 11 orthologous groups present.

- ThiC, 4-amino-2-methyl-5-hydroxymethylpyrimidine (HMP) synthase ThiC (COG0422; EC 4.1.99.17): JQS43_RS20010 (WP_239675914.1, 542 aa)
  5-amino-1-(5-phospho-beta-D-ribosyl)imidazole + S-adenosyl-L-methionine = 4-amino-2-methyl-5-(phosphooxymethyl)pyrimidine + CO + 5'-deoxyadenosine + formate + L-methionine + 3 H(+)
- ThiD, Hydroxymethylpyrimidine/phosphomethylpyrimidine kinase (COG0351; EC 2.7.1.49;EC 2.7.4.7): JQS43_RS20015 (WP_239675915.1, 272 aa)
  4-amino-5-hydroxymethyl-2-methylpyrimidine + ATP = 4-amino-2-methyl-5-(phosphooxymethyl)pyrimidine + ADP + H(+); 4-amino-2-methyl-5-(phosphooxymethyl)pyrimidine + ATP = 4-amino-2-methyl-5-(diphosphooxymethyl)pyrimidine + ADP
- ThiS, Sulfur carrier protein ThiS (COG2104): JQS43_RS20030 (WP_239679507.1, 53 aa)
- ThiE, Thiamine monophosphate synthase (COG0352; EC 2.5.1.3): JQS43_RS20020 (WP_239675916.1, 209 aa), JQS43_RS20040 (WP_239675919.1, 207 aa)
  (1) 2-[(2R,5Z)-2-carboxy-4-methylthiazol-5(2H)-ylidene]ethyl phosphate + 4-amino-2-methyl-5-(diphosphooxymethyl)pyrimidine + 2 H(+) = thiamine phosphate + CO2 + diphosphate. (2) 2-(2-carboxy-4-methylthiazol-5-yl)ethyl phosphate + 4-amino-2-methyl-5-(diphosphooxymethyl)pyrimidine + 2 H(+) = thiamine phosphate + CO2 + diphosphate. (3) 4-methyl-5-(2-phosphooxyethyl)-thiazole + 4-amino-2-methyl-5-(diphosphooxymethyl)pyrimidine + H(+) = thiamine phosphate + diphosphate
- ThiG, Thiazole synthase ThiGH, ThiG subunit (COG2022; EC 2.8.1.10): JQS43_RS20025 (WP_275580934.1, 258 aa)
  [ThiS sulfur-carrier protein]-C-terminal-Gly-aminoethanethioate + 2-iminoacetate + 1-deoxy-D-xylulose 5-phosphate = [ThiS sulfur-carrier protein]-C-terminal Gly-Gly + 2-[(2R,5Z)-2-carboxy-4-methylthiazol-5(2H)-ylidene]ethyl phosphate + 2 H2O + H(+)
- ThiH, 2-iminoacetate synthase ThiH (COG1060; EC 4.1.99.19): JQS43_RS01480 (WP_239679274.1, 389 aa), JQS43_RS20595 (WP_239676020.1, 875 aa), JQS43_RS23210 (WP_239676480.1, 411 aa)
  L-tyrosine + S-adenosyl-L-methionine + NADPH = 2-iminoacetate + 4-methylphenol + 5'-deoxyadenosine + L-methionine + NADP(+)
- ThiL, Thiamine monophosphate kinase (COG0611; EC 2.7.4.16): JQS43_RS18685 (WP_239675681.1, 320 aa)
  thiamine phosphate + ATP = thiamine diphosphate + ADP
Not found in this genome: ThiI (COG0301), ThiM (COG2145), ThiN (COG1564), ThiR (COG1992)
